A KEGG organism pathway
Organism: Stegodyphus dumicola (Eukaryotes > Animals > other Arthropods > Chelicerates)
Genes are placed on KEGG's reference pathway by orthology. The organism may not use every step.

[Reaction sequence 1]
Step 1: Glycine => 5-Aminolevulinate. Succinyl-CoA + Glycine <=> 5-Aminolevulinate + CoA + CO2 (R00830, EC 2.3.1.37). Catalysed by 5-aminolevulinate synthase: 118204857, 118193540.
Step 2: 5-Aminolevulinate => Porphobilinogen. 2 5-Aminolevulinate <=> Porphobilinogen + 2 H2O (R00036, EC 4.2.1.24). Catalysed by porphobilinogen synthase: Pbgs (118182275).
Step 3: Porphobilinogen => Hydroxymethylbilane. 4 Porphobilinogen + H2O <=> Hydroxymethylbilane + 4 Ammonia (R00084, EC 2.5.1.61). Catalysed by hydroxymethylbilane synthase: Hmbs (118197932).
Step 4: Hydroxymethylbilane => Uroporphyrinogen III. Hydroxymethylbilane <=> Uroporphyrinogen III + H2O (R03165, EC 4.2.1.75). Catalysed by uroporphyrinogen-III synthase: 118181668.
Step 5: Uroporphyrinogen III => Coproporphyrinogen III. Uroporphyrinogen III <=> Coproporphyrinogen III + 4 CO2 (R03197, EC 4.1.1.37). Catalysed by uroporphyrinogen decarboxylase: Urod (118201436).
Step 6: Coproporphyrinogen III => Protoporphyrinogen IX. Coproporphyrinogen III + Oxygen <=> Protoporphyrinogen IX + 2 CO2 + 2 H2O (R03220, EC 1.3.3.3). Catalysed by coproporphyrinogen III oxidase: Coprox (118205223).
Step 7: Protoporphyrinogen IX => Protoporphyrin. Protoporphyrinogen IX + 3 Oxygen <=> Protoporphyrin + 3 Hydrogen peroxide (R03222, EC 1.3.3.4). Catalysed by protoporphyrinogen/coproporphyrinogen III oxidase: Ppox (118195295).
Step 8: Protoporphyrin => Heme. Protoporphyrin + Fe2+ <=> Heme + 2 H+ (R00310, EC 4.98.1.1). Catalysed by protoporphyrin/coproporphyrin ferrochelatase: FeCH (118197923).

[Reaction sequence 2 (genes listed for only part of it)]
Step 1: L-Glutamyl-tRNA(Glu) => (S)-4-Amino-5-oxopentanoate. Reaction R04109. No gene is listed for this step.
Step 2: (S)-4-Amino-5-oxopentanoate => 5-Aminolevulinate. Reaction R02272. No gene is listed for this step.
Step 3: 5-Aminolevulinate => Porphobilinogen. Reaction R00036 (Pbgs), as in step 2 of reaction sequence 1.
Step 4: Porphobilinogen => Hydroxymethylbilane. Reaction R00084 (Hmbs), as in step 3 of reaction sequence 1.
Step 5: Hydroxymethylbilane => Uroporphyrinogen III. Reaction R03165 (118181668), as in step 4 of reaction sequence 1.
Step 6: Uroporphyrinogen III => Coproporphyrinogen III. Reaction R03197 (Urod), as in step 5 of reaction sequence 1.
Step 7: Coproporphyrinogen III => Coproporphyrin III. Coproporphyrinogen III + 3 Oxygen <=> Coproporphyrin III + 3 Hydrogen peroxide (R04178, EC 1.3.3.15). Catalysed by protoporphyrinogen/coproporphyrinogen III oxidase: Ppox.
Step 8: Coproporphyrin III => Fe-coproporphyrin III. Fe-coproporphyrin III + 2 H+ <=> Coproporphyrin III + Fe2+ (R11329, EC 4.99.1.9). Catalysed by protoporphyrin/coproporphyrin ferrochelatase: FeCH.
Step 9: Fe-coproporphyrin III => Heme. Reaction R11522. No gene is listed for this step.

[Further reactions]
  L-Glutamate => L-Glutamyl-tRNA(Glu). tRNA(Glu) + L-Glutamate + ATP <=> L-Glutamyl-tRNA(Glu) + Diphosphate + AMP (R05578, EC 6.1.1.17). Catalysed by glutamyl-tRNA synthetase: GluRS-m (118198219); bifunctional glutamyl/prolyl-tRNA synthetase: GluProRS (118183891).
  Cob(II)yrinate a,c diamide => Adenosyl cobyrinate a,c diamide. 2 ATP + 2 Cob(II)yrinate a,c diamide + [Reduced NADPH---hemoprotein reductase] <=> 2 Triphosphate + 2 Adenosyl cobyrinate a,c diamide + [Oxidized NADPH---hemoprotein reductase] (R12184, EC 2.5.1.17). Catalysed by cob(I)alamin adenosyltransferase: 118201528.
  Cob(I)yrinate a,c diamide => Adenosyl cobyrinate a,c diamide. Cob(I)yrinate a,c diamide + ATP <=> Adenosyl cobyrinate a,c diamide + Triphosphate (R05220, EC 2.5.1.17). Catalysed by cob(I)alamin adenosyltransferase: 118201528.
  Uroporphyrinogen I => Coproporphyrinogen I. Uroporphyrinogen I <=> Coproporphyrinogen I + 4 CO2 (R04972, EC 4.1.1.37). Catalysed by uroporphyrinogen decarboxylase: Urod.
  Fe2+ => Fe3+. Oxygen + 4 Fe2+ + 4 H+ <=> 4 Fe3+ + 2 H2O (R00078, EC 1.16.3.1). Catalysed by ferritin heavy chain: 118194544, 118183030, 118183045, 118183487, 118183867; hephaestin: 118190667, 118190669; frataxin: fh (118182046).
  Biliverdin => Bilirubin. Bilirubin + NAD+ <=> Biliverdin + NADH + H+ (R02391, EC 1.3.1.24). Catalysed by biliverdin reductase / flavin reductase: 118193070.
  Bilirubin beta-diglucuronide => D-Urobilinogen. Bilirubin beta-diglucuronide + 2 H2O + 3 Reduced acceptor <=> D-Urobilinogen + 2 D-Glucuronate + 3 Acceptor (R04979, EC 3.2.1.31). Catalysed by beta-glucuronidase: 118192473.
  Biliverdin => Bilirubin. Bilirubin + NADP+ <=> Biliverdin + NADPH + H+ (R02393, EC 1.3.1.24). Catalysed by biliverdin reductase / flavin reductase: 118193070.
  Heme => Cytochrome c. Cytochrome c <=> Apocytochrome c + Heme (R02480, EC 4.4.1.17). Catalysed by cytochrome c heme-lyase: Cchl (118188254).
  Heme => Heme O. Heme + H2O + trans,trans-Farnesyl diphosphate <=> Heme O + Diphosphate (R07411, EC 2.5.1.141). Catalysed by heme o synthase: Cox10 (118188051).
  Heme O => Heme A. Heme O + H2O + 2 Acceptor <=> Heme A + 2 Reduced acceptor (R07412, EC 1.17.99.9). Catalysed by heme a synthase: 118183253.
  Cob(I)alamin => Cobamide coenzyme. ATP + Cob(I)alamin <=> Triphosphate + Cobamide coenzyme (R01492, EC 2.5.1.17). Catalysed by cob(I)alamin adenosyltransferase: 118201528.
  Cobinamide => Adenosyl cobinamide. ATP + Cobinamide <=> Triphosphate + Adenosyl cobinamide (R07268, EC 2.5.1.17). Catalysed by cob(I)alamin adenosyltransferase: 118201528.

The pathway described above: Porphyrin metabolism - Stegodyphus dumicola
KEGG pathway sdm00860
Class: Metabolism > Metabolism of cofactors and vitamins

[Modules complete in this genome]
  Heme biosynthesis, animals and fungi, glycine => heme (M00868)
